# RNA processing > pre-mRNA splicing > U2-type-intron-specific major spliceosome > U4/U6 U5 small nuclear ribonucleoprotein particle (snRNP) > protein factor (USP39)

Organism: Ceratophyllum demersum
Source: MapMan bin assignment (PLAZA 5.0)

Genes assigned to this bin (4):
CDE04G0225, CDE04G2792, CDE07G0952, CDE07G1892

Identifier: 16.2.1.5.4
Parent bin: RNA processing > pre-mRNA splicing > U2-type-intron-specific major spliceosome > U4/U6 U5 small nuclear ribonucleoprotein particle (snRNP)
